Organism: Alligator sinensis. Proteins placed by automatic annotation (unreviewed entries).

Sub-pathway: dUMP from dCTP (dUTP route)
Step 2 of 2: dUTP diphosphatase (EC 3.6.1.23). Genes: DUT (A0A3Q0H2M7)
  dUTP + H2O = dUMP + diphosphate + H(+) [RHEA:10248]

Pathway: dUMP biosynthesis (pyrimidine metabolism) in Alligator sinensis.
